Molybdopterin biosynthesis in Sulfodiicoccus acidiphilus

Class: Cofactor biosynthesis. Proteins placed by automatic annotation (unreviewed entries).

Member: cyclic pyranopterin monophosphate synthase (EC 4.6.1.17). Genes: moaC (HS1genome_0965, A0A348B324)
  (8S)-3',8-cyclo-7,8-dihydroguanosine 5'-triphosphate = cyclic pyranopterin phosphate + diphosphate [RHEA:49580]
Other members. Genes: HS1genome_1307 (A0A348B416)
